Organism: Beta vulgaris
Source: MapMan bin assignment (PLAZA 5.0)

Genes assigned to this bin (1):
- EL10Ac1g00975

MapMan bin: Protein homeostasis > ubiquitin-proteasome system > ubiquitin-fold protein conjugation > URM conjugation > ubiquitin-fold protein (URM1)
Identifier: 19.2.2.7.1
Parent bin: Protein homeostasis > ubiquitin-proteasome system > ubiquitin-fold protein conjugation > URM conjugation
